Phosphatidylglycerol biosynthesis in Vibrio viridaestus

Class: Phospholipid metabolism. Proteins placed by automatic annotation (unreviewed entries).

Sub-pathway: phosphatidylglycerol from CDP-diacylglycerol
Step 2 of 2: phosphatidylglycerophosphatase (EC 3.1.3.27). Genes: EES38_04840 (A0A3N9TI30)
  a 1,2-diacyl-sn-glycero-3-phospho-(1'-sn-glycero-3'-phosphate) + H2O = a 1,2-diacyl-sn-glycero-3-phospho-(1'-sn-glycerol) + phosphate [RHEA:33751]
